A KEGG organism pathway
Organism: Actinobacillus porcitonsillarum (Prokaryotes > Bacteria > other Gammaproteobacteria > Actinobacillus)
Genes are placed on KEGG's reference pathway by orthology. The organism may not use every step.

## Reactions
* D-Glucose 1-phosphate => dTDP-glucose. dTTP + D-Glucose 1-phosphate <=> Diphosphate + dTDP-glucose (R02328, EC 2.7.7.24). Catalysed by glucose-1-phosphate thymidylyltransferase: rfbA (DDU33_01385).
* dTDP-glucose => dTDP-4-oxo-6-deoxy-D-glucose. dTDP-glucose <=> dTDP-4-oxo-6-deoxy-D-glucose + H2O (R06513, EC 4.2.1.46). Catalysed by dTDP-glucose 4,6-dehydratase: rfbB (DDU33_01390).

The pathway described above: Acarbose and validamycin biosynthesis - Actinobacillus porcitonsillarum
KEGG pathway apor00525
Class: Metabolism > Biosynthesis of other secondary metabolites
